Organism: Bos taurus

Receptors in cell-cell communication lists:
- CD46 (Membrane cofactor protein): listed by ConnectomeDB2025; inferred from the human pair; PMID 23086448
- NOTCH1: listed by ConnectomeDB2025; inferred from the human pair; PMID 11006133, 32820046, 7697721
- NOTCH2: listed by ConnectomeDB2025; inferred from the human pair; PMID 10551863, 10958687, 32820046
- NOTCH3: listed by ConnectomeDB2025; inferred from the human pair; PMID 11006133, 12482954, 14714274, 18182388, 19147503
- NOTCH4: listed by ConnectomeDB2025; inferred from the human pair; PMID 36044575

Ligand: JAG1